Organism: Eubacterium minutum ATCC 700079, genome GCA_003433295.1 (Clostridia); 16 of 26 orthologous groups of one pathway present.

- AlaS, Alanyl-tRNA synthetase (COG0013; EC 6.1.1.7): AXF21_01495 (ASS40726.1, 875 aa)
- AsnS, Aspartyl/asparaginyl-tRNA synthetase (COG0017; EC 6.1.1.22): AXF21_07075 (ASS41920.1, 464 aa)
- ArgS, Arginyl-tRNA synthetase (COG0018; EC 6.1.1.19): AXF21_00540 (ASS40569.1, 572 aa)
- AspS, Aspartyl-tRNA synthetase (COG0173; EC 6.1.1.12): AXF21_01310 (ASS40695.1, 589 aa)
- CysS, Cysteinyl-tRNA synthetase (COG0215; EC 6.1.1.16): AXF21_07150 (ASS41652.1, 466 aa)
- HisS, Histidyl-tRNA synthetase (COG0124; EC 6.1.1.21): AXF21_01305 (ASS40694.1, 416 aa)
- IleS, Isoleucyl-tRNA synthetase (COG0060; EC 6.1.1.5): AXF21_02140 (ASS40824.1, 1037 aa)
- LeuS, Leucyl-tRNA synthetase (COG0495; EC 6.1.1.4): AXF21_01330 (ASS40698.1, 823 aa)
- LysU, Lysyl-tRNA synthetase (class II) (COG1190; EC 6.1.1.6): AXF21_06005 (ASS41900.1, 629 aa)
- PheS, Phenylalanyl-tRNA synthetase alpha subunit (COG0016; EC 6.1.1.20): AXF21_00515 (ASS40564.1, 340 aa)
- PheT, Phenylalanyl-tRNA synthetase beta subunit (COG0072; EC 6.1.1.20): AXF21_00520 (ASS40565.1, 814 aa)
- SerS, Seryl-tRNA synthetase (COG0172; EC 6.1.1.11): AXF21_06505 (ASS41552.1, 426 aa)
- TrpS, Tryptophanyl-tRNA synthetase (COG0180; EC 6.1.1.2): AXF21_02115 (ASS41839.1, 325 aa)
- TyrS, Tyrosyl-tRNA synthetase (COG0162; EC 6.1.1.1): AXF21_07310 (ASS41679.1, 444 aa)
- ThrS, Threonyl-tRNA synthetase (COG0441; EC 6.1.1.3): AXF21_07875 (ASS41766.1, 678 aa)
- ValS, Valyl-tRNA synthetase (COG0525; EC 6.1.1.9): AXF21_00840 (ASS40616.1, 905 aa)
Not found in this genome: GatA (COG0154), GatB (COG0064), GatC (COG0721), GlyS (COG0751), GlyQ (COG0752), GRS1 (COG0423), LysS (COG1384), MetG (COG0143), ProS (COG0442), SepRS (COG2024)

Pathway or system: Aminoacyl-tRNA synthetases.
